EMBL GEMs Lactobacillus manihotivorans DSM 13343 JCM 12514: Citric Acid Cycle
Organism: Lactobacillus manihotivorans DSM 13343 JCM 12514
8 reactions and 6 genes.
The model file names no subsystems; reactions are grouped by the subsystem or pathway that their identifiers have in BiGG, VMH, KEGG or MetaCyc, so a group may be only a fragment of its pathway.

- Fumarate + H2O <=> L-Malate in the cytosol. Fumarase (EC 4.2.1.2), encoded by WP_056963460.1.
- L-Malate + NAD+ <=> H+ + NADH + Oxaloacetate in the cytosol. Malate dehydrogenase (EC 1.1.1.37), encoded by WP_054716455.1 or WP_056962195.1.
- Acetyl-CoA + H2O + Oxaloacetate => Citrate + CoA + H+ in the cytosol. Citrate synthase (EC 2.3.3.3), encoded by WP_056965003.1.
- Citrate <=> Isocitrate in the cytosol. Aconitase (EC 4.2.1.3), encoded by WP_056965002.1.
- Cis-Aconitate + H2O <=> Isocitrate in the cytosol. Aconitase (half-reaction B, Isocitrate hydro-lyase) (EC 4.2.1.3), encoded by WP_056965002.1.
- Isocitrate + NADP+ <=> 2-Oxoglutarate + CO2 + NADPH in the cytosol. Isocitrate dehydrogenase (NADP) (EC 1.1.1.42), encoded by WP_056965005.1.
- Citrate <=> Cis-Aconitate + H2O in the cytosol. Aconitase (half-reaction A, Citrate hydro-lyase) (EC 4.2.1.3), encoded by WP_056965002.1.
- ATP + CoA + Succinate <=> ADP + Phosphate + Succinyl-CoA in the cytosol. Succinyl-CoA synthetase (ADP-forming) (EC 6.2.1.5), no gene assigned.

Genes: WP_056965002.1, WP_056965003.1, WP_056963460.1, WP_056965005.1, WP_054716455.1, WP_056962195.1